Monobactam biosynthesis - Sulfitobacter rhodophyticola
KEGG pathway srhd00261
Organism: Sulfitobacter rhodophyticola (Prokaryotes > Bacteria > Alphaproteobacteria > Sulfitobacter)
The steps and any description are KEGG's general ones. This genome's genes are matched to them by orthology.
Only part of this genome's gene assignments is listed here.
Class: Metabolism > Biosynthesis of other secondary metabolites

Monobactams are beta-lactam antibiotics containing a monocyclic beta-lactam nucleus, which is structurally different from penicillin and cephalosporin core structures with another fused ring. This diagram shows biosynthesis of nocardicin A, a naturally occurring monobactam, via the pentapeptide formed by condensation of L-4-hydroxyphenylglycine (L-pHPG), L-arginine and L-serine. Other naturally occurring monobactams are also shown but the biosynthetic pathway is not yet fully characterized. Sulfazecin and other 3-aminomonobactamic acid derivatives are derived from serine or threonine, and tabtoxinine-beta-lactam is a phytotoxin. Aztreonam, a synthetic monobactam originally isolated as SQ 26,180 from Chromobacterium violaceum, is the first clinically used monobactam.

Reactions
(2S,4S)-4-Hydroxy-2,3,4,5-tetrahydrodipicolinate => 2,3,4,5-Tetrahydrodipicolinate. 2,3,4,5-Tetrahydrodipicolinate + NAD+ + H2O <=> (2S,4S)-4-Hydroxy-2,3,4,5-tetrahydrodipicolinate + NADH + H+ (R04198, EC 1.17.1.8). Catalysed by 4-hydroxy-tetrahydrodipicolinate reductase: dapB (AB4X18_15805).
(2S,4S)-4-Hydroxy-2,3,4,5-tetrahydrodipicolinate => 2,3,4,5-Tetrahydrodipicolinate. 2,3,4,5-Tetrahydrodipicolinate + NADP+ + H2O <=> (2S,4S)-4-Hydroxy-2,3,4,5-tetrahydrodipicolinate + NADPH + H+ (R04199, EC 1.17.1.8). Catalysed by 4-hydroxy-tetrahydrodipicolinate reductase: dapB.
